Integrated stress response (ISR) signaling pathway - Treponema sp. OMZ 838
KEGG pathway trm04156
Organism: Treponema sp. OMZ 838 (Prokaryotes > Bacteria > Spirochaetota > Treponema)
Derived from the reference map by orthology, which does not show that the pathway is active here.
Class: Cellular Processes > Cell growth and death

[Genes]
- JO41_05035: molecular chaperone Hsp90 [K04079]
- JO41_00180: tRNA-Met [K14230]
- JO41_00775: tRNA-Met [K14230]
- JO41_03465: tRNA-Met [K14230]
- dnaK (JO41_07970): molecular chaperone DnaK [K04043]
- groEL (JO41_03530): molecular chaperone GroEL [K04077; EC 5.6.1.7]
